# KEGG_CHROMOSOME_TRANSMISSION_FIDELITY_PROTEIN_18

Organism: Populus trichocarpa
Source: PlantGSEA

chromosome transmission fidelity protein 18

Genes (1):
- Potri.001G050300
